Glycolysis / Gluconeogenesis in Gramella portivictoriae DSM 23547
Subsystem of EMBL GEMs Gramella portivictoriae DSM 23547, a genome-scale metabolic model of Gramella portivictoriae DSM 23547. It holds 21 reactions and 24 genes.
The model file names no subsystems; reactions are grouped by the subsystem or pathway that their identifiers have in BiGG, VMH, KEGG or MetaCyc, so a group may be only a fragment of its pathway.

- Ethanol + Nicotinamide adenine dinucleotide phosphate ⇌ Acetaldehyde + H+ + Nicotinamide adenine dinucleotide phosphate - reduced in the cytosol. Alcohol dehydrogenase (ethanol, NADP) (EC 1.1.1.1, 1.1.1.184, 1.1.1.2), encoded by WP_026914860.1 or WP_026915043.1.
- D-Glycerate 2-phosphate ⇌ H2O + Phosphoenolpyruvate in the cytosol. Enolase (EC 4.2.1.11), encoded by WP_026915172.1.
- ADP + H+ + Phosphoenolpyruvate → ATP + Pyruvate in the cytosol. Pyruvate kinase (EC 2.7.1.40), encoded by WP_026913788.1 or WP_026913791.1.
- D-Glucose 6-phosphate + H2O → D-Glucose + Phosphate in the cytosol. Glucose-6-phosphate phosphatase (EC 3.1.3.9), encoded by WP_026915575.1.
- Nicotinamide adenine dinucleotide + Dihydrolipolprotein → H+ + Nicotinamide adenine dinucleotide - reduced + Lipoylprotein in the cytosol. Glycine-cleavage complex (EC 1.8.1.4), encoded by WP_026915594.1.
- GTP + Oxaloacetate → CO2 + GDP + Phosphoenolpyruvate in the cytosol. PEPCK re (EC 4.1.1.32), encoded by WP_026914068.1.
- D-Glucose 6-phosphate ⇌ D-Fructose 6-phosphate in the cytosol. Glucose-6-phosphate isomerase (EC 5.3.1.9), encoded by WP_026914762.1.
- D-Fructose 6-phosphate ⇌ Dihydroxyacetone + Glyceraldehyde 3-phosphate in the cytosol. Fructose 6-phosphate aldolase (EC 4.1.2), no gene assigned.
- D-Fructose 1,6-bisphosphate ⇌ Dihydroxyacetone phosphate + Glyceraldehyde 3-phosphate in the cytosol. Fructose-bisphosphate aldolase (EC 4.1.2.13), encoded by WP_026914347.1.
- Dihydroxyacetone phosphate ⇌ Glyceraldehyde 3-phosphate in the cytosol. Triose-phosphate isomerase (EC 5.3.1.1), encoded by WP_026913643.1 or WP_026914393.1.
- Glyceraldehyde 3-phosphate + Nicotinamide adenine dinucleotide + Phosphate ⇌ 3-Phospho-D-glyceroyl phosphate + H+ + Nicotinamide adenine dinucleotide - reduced in the cytosol. Glyceraldehyde-3-phosphate dehydrogenase (EC 1.2.1.59), encoded by WP_026915006.1 or WP_026915257.1 or WP_026915622.1.
- 3-Phospho-D-glyceroyl phosphate + H+ + Nicotinamide adenine dinucleotide phosphate - reduced → Glyceraldehyde 3-phosphate + Nicotinamide adenine dinucleotide phosphate + Phosphate in the cytosol. Glyceraldehyde-3-phosphate dehydrogenase (NAD(P)+) (phosphorylating) (EC 1.2.1.59), encoded by WP_026915257.1.
- 3-Phospho-D-glycerate + ATP ⇌ 3-Phospho-D-glyceroyl phosphate + ADP in the cytosol. Phosphoglycerate kinase (EC 2.7.2.3), encoded by WP_026913643.1.
- ATP + D-Fructose 6-phosphate → ADP + D-Fructose 1,6-bisphosphate + H+ in the cytosol. Phosphofructokinase (EC 2.7.1.11), encoded by WP_026915621.1 or WP_026916243.1.
- D-Fructose 1,6-bisphosphate + H2O → D-Fructose 6-phosphate + Phosphate in the cytosol. Fructose-bisphosphatase (EC 3.1.3.11), encoded by WP_026913914.1.
- D-Glycerate 2-phosphate ⇌ 3-Phospho-D-glycerate in the cytosol. Phosphoglycerate mutase (EC 5.4.2.12), encoded by WP_026914376.1 or WP_026915963.1.
- Glycogen → Branching glycogen in the cytosol. 1,4-alpha-glucan branching enzyme (glycogen -> bglycogen) (EC 2.4.1.18), encoded by WP_026914569.1.
- Branching glycogen → Glycogen in the cytosol. Glycogen debranching enzyme (bglycogen -> glycogen) (EC 2.4.1.18), no gene assigned.
- Glycogen + Phosphate → D-Glucose 1-phosphate in the cytosol. Glycogen phosphorylase, encoded by WP_026914569.1.
- ATP + D-Glucose 1-phosphate + H+ → ADPglucose + Diphosphate in the cytosol. Glucose-1-phosphate adenylyltransferase (EC 2.7.7.27), no gene assigned.
- ADPglucose → ADP + Glycogen + H+ in the cytosol. Glycogen synthase (ADPGlc) (EC 2.4.1.21), encoded by WP_026913935.1 or WP_026916233.1 or WP_035695875.1.

Genes: WP_026914860.1, WP_026915043.1, WP_026915172.1, WP_026914347.1, WP_026913914.1, WP_026915575.1, WP_026915006.1, WP_026915257.1, WP_026915622.1, WP_026915594.1, WP_026914569.1, WP_026913935.1, WP_026916233.1, WP_035695875.1, WP_026914068.1, WP_026915621.1, WP_026916243.1, WP_026914762.1, WP_026913643.1, WP_026914376.1, WP_026915963.1, WP_026913788.1, WP_026913791.1, WP_026914393.1